Organism: Leishmania tarentolae. Proteins placed by automatic annotation (unreviewed entries).

Member: diphosphomevalonate decarboxylase (EC 4.1.1.33). Genes: LtaPh_1800200 (A0A640KJR6)
  (R)-5-diphosphomevalonate + ATP = isopentenyl diphosphate + ADP + CO2 + phosphate [RHEA:23732]

Pathway: cholesterol biosynthesis (steroid biosynthesis) in Leishmania tarentolae.
